A KEGG organism pathway
Organism: Glaesserella parasuis SH0165 (Prokaryotes > Bacteria > other Gammaproteobacteria > Glaesserella)
Derived from the reference map by orthology, which does not show that the pathway is active here.

Genes
  mraY (HAPS_0116): phospho-N-acetylmuramoyl-pentapeptide-transferase [K01000; EC 2.7.8.13]
  alr (HAPS_1652): alanine racemase [K01775; EC 5.1.1.1]
  ddl (HAPS_0121): D-alanine--D-alanine ligase [K01921; EC 6.3.2.4]
  murF (HAPS_0115): UDP-MurNAc-pentapeptide synthetase [K01929; EC 6.3.2.10]
  murG (HAPS_0119): N-acetylglucosaminyl transferase involved with LPS [K02563; EC 2.4.1.227]

Name of this pathway: Vancomycin resistance - Glaesserella parasuis SH0165
KEGG pathway hap01502
Class: Human Diseases > Drug resistance: antimicrobial
